Efferocytosis - Vibrio sp. EJY3
KEGG pathway vej04148
Organism: Vibrio sp. EJY3 (Prokaryotes > Bacteria > other Gammaproteobacteria > Vibrio)
Genes are placed on KEGG's reference pathway by orthology. The organism may not use every step.
Class: Cellular Processes > Transport and catabolism

Genes
- VEJY3_23921: ornithine decarboxylase [K01581; EC 4.1.1.17]
- VEJY3_01985: ubiquinol-cytochrome c reductase, iron-sulfur subunit [K00411; EC 7.1.1.8]
